UMP biosynthesis via salvage pathway in Anaerobranca californiensis DSM 14826

Class: Pyrimidine metabolism. Proteins placed by automatic annotation (unreviewed entries).

Sub-pathway: UMP from uracil
Step 1 of 1: uracil phosphoribosyltransferase (EC 2.4.2.9). Genes: upp (SAMN02745227_00738, A0A1M6MAA5)
  UMP + diphosphate = 5-phospho-alpha-D-ribose 1-diphosphate + uracil [RHEA:13017]

Sub-pathway: UMP from uridine
Step 1 of 1: uridine/cytidine kinase (EC 2.7.1.48). Genes: udk (SAMN02745227_00464, A0A1M6LCY5)
  uridine + ATP = UMP + ADP + H(+) [RHEA:16825]
  cytidine + ATP = CMP + ADP + H(+) [RHEA:24674]
